Transferases: transferring nitrogenous groups (EC 2.6) in the metabolic network rhea_COXBU of Coxiella burnetii (strain RSA 493 / Nine Mile phase I)

- phosphoserine transaminase: 2-oxoglutarate + 4-(phosphooxy)-L-threonine <=> (R)-3-hydroxy-2-oxo-4-phosphooxybutanoate + L-glutamate [generic compartment 1]. Genes: serC. EC 2.6.1.52
- pyridoxine 5'-phosphate synthase: 3-amino-2-oxopropyl phosphate + 1-deoxy-D-xylulose 5-phosphate <=> H(+) + pyridoxine 5'-phosphate + phosphate + 2 H2O [generic compartment 1]. Genes: pdxJ. EC 2.6.99.2
- phosphoserine transaminase: O-phospho-L-serine + 2-oxoglutarate <=> 3-phosphooxypyruvate + L-glutamate [generic compartment 1]. Genes: serC. EC 2.6.1.52
